A KEGG organism pathway
Organism: Bifidobacterium actinocoloniiforme (Prokaryotes > Bacteria > Actinomycetota > Bifidobacterium)
The steps and any description are KEGG's general ones. This genome's genes are matched to them by orthology.

Genes:
* AB656_01880: AMP-binding protein [K01897; EC 6.2.1.3]
* AB656_01975: AMP-binding protein [K01897; EC 6.2.1.3]
* AB656_00285: hypothetical protein [K03426; EC 3.6.1.22]
* AB656_06350: hypothetical protein [K00869; EC 2.7.1.36]
* AB656_04840: catalase [K03781; EC 1.11.1.6]
* AB656_03270: superoxide dismutase [K04564; EC 1.15.1.1]

Name of this pathway: Peroxisome - Bifidobacterium actinocoloniiforme
KEGG pathway bact04146
Class: Cellular Processes > Transport and catabolism

Peroxisomes are essential organelles that play a key role in redox signalling and lipid homeostasis. They contribute to many crucial metabolic processes such as fatty acid oxidation, biosynthesis of ether lipids and free radical detoxification. The biogenesis of peroxisomes starts with the early peroxins PEX3, PEX16 and PEX19 and proceeds via several steps. The import of membrane proteins into peroxisomes needs PEX19 for recognition, targeting and insertion via docking at PEX3. Matrix proteins in the cytosol are recognized by peroxisomal targeting signals (PTS) and transported to the docking complex at the peroxisomal membrane. Peroxisomes' deficiencies lead to severe and often fatal inherited peroxisomal disorders (PD). PDs are usually classified in two groups. The first group is disorders of peroxisome biogenesis which include Zellweger syndrome, and the second group is single peroxisomal enzyme deficiencies.
